MapMan bin: Vesicle trafficking > endocytic trafficking > ESCRT-mediated sorting > ESCRT-II complex > component VPS22
Species: Brachypodium distachyon
Database: MapMan bin assignment (PLAZA 5.0)
Identifier: 22.4.1.2.1
Parent bin: Vesicle trafficking > endocytic trafficking > ESCRT-mediated sorting > ESCRT-II complex

Genes assigned to this bin (1):
- LOC100834536 (vacuolar protein sorting-associated protein 22 homolog 1)
